Chromatin organisation > post-translational histone modification > histone lysine methylation > COMPASS histone trimethylation complex
Magnolia biondii, MapMan bin assignment (PLAZA 5.0)

Identifier: 12.3.3.1
Parent bin: Chromatin organisation > post-translational histone modification > histone lysine methylation
Child terms with annotated genes: Chromatin organisation > post-translational histone modification > histone lysine methylation > COMPASS histone trimethylation complex > component ASH2 (2); Chromatin organisation > post-translational histone modification > histone lysine methylation > COMPASS histone trimethylation complex > component RBL (1); Chromatin organisation > post-translational histone modification > histone lysine methylation > COMPASS histone trimethylation complex > component WDR5 (2); Chromatin organisation > post-translational histone modification > histone lysine methylation > COMPASS histone trimethylation complex > auxiliary component S2Lb (2)

Chromatin organisation > post-translational histone modification > histone lysine methylation > COMPASS histone trimethylation complex > component ASH2 (2):
MBI17_g23181_MAGBIO, MBI19_g09239_MAGBIO

Chromatin organisation > post-translational histone modification > histone lysine methylation > COMPASS histone trimethylation complex > component RBL (1):
MBI16_g14436_MAGBIO

Chromatin organisation > post-translational histone modification > histone lysine methylation > COMPASS histone trimethylation complex > component WDR5 (2):
- MBI04_g36449_MAGBIO
- MBI16_g14668_MAGBIO

Chromatin organisation > post-translational histone modification > histone lysine methylation > COMPASS histone trimethylation complex > auxiliary component S2Lb (2):
MBI09_g45311_MAGBIO MBI10_g39275_MAGBIO
